Cofactor and Prosthetic Group Biosynthesis in Desulfobulbus mediterraneus DSM 13871
Subsystem of EMBL GEMs Desulfobulbus mediterraneus DSM 13871, a genome-scale metabolic model of Desulfobulbus mediterraneus DSM 13871. It holds 120 reactions and 107 genes.
The model file names no subsystems; reactions are grouped by the subsystem or pathway that their identifiers have in BiGG, VMH, KEGG or MetaCyc, so a group may be only a fragment of its pathway.

1. 4-amino-4-deoxychorismate synthase (ADCS), EC 2.6.1.85
   Chorismate + L-Glutamine => 4-amino-4-deoxychorismate + L-Glutamate  (cytosol)
   Genes: WP_084456686.1

2. 4-aminobenzoate synthase (ADCL), EC 4.1.3.38
   4-amino-4-deoxychorismate => 4-Aminobenzoate + H+ + Pyruvate  (cytosol)
   Genes: WP_028585629.1 or WP_084456686.1

3. Dihydropteroate synthase (DHPS2), EC 2.5.1.15
   4-Aminobenzoate + 6-hydroxymethyl-dihydropterin pyrophosphate => Dihydropteroate + Diphosphate  (cytosol)
   Genes: WP_051305643.1

4. Dihydrofolate synthase (DHFS), EC 6.3.2.17
   ATP + Dihydropteroate + L-Glutamate => ADP + 7,8-Dihydrofolate + H+ + Phosphate  (cytosol)
   Genes: WP_028584444.1 or WP_051305643.1

5. Dihydrofolate reductase (DHFR), EC 1.5.1.3
   7,8-Dihydrofolate + H+ + Nicotinamide adenine dinucleotide phosphate - reduced <=> Nicotinamide adenine dinucleotide phosphate + 5,6,7,8-Tetrahydrofolate  (cytosol)
   Genes: WP_028585721.1

6. 1-deoxy-D-xylulose 5-phosphate synthase (DXPS), EC 2.2.1.7
   Glyceraldehyde 3-phosphate + H+ + Pyruvate => CO2 + 1-deoxy-D-xylulose 5-phosphate  (cytosol)
   Genes: WP_051305179.1

7. 1-deoxy-D-xylulose reductoisomerase (DXPRIi), EC 1.1.1.267
   1-deoxy-D-xylulose 5-phosphate + H+ + Nicotinamide adenine dinucleotide phosphate - reduced => 2-C-methyl-D-erythritol 4-phosphate + Nicotinamide adenine dinucleotide phosphate  (cytosol)
   Genes: WP_028585154.1

8. 2-C-methyl-D-erythritol 4-phosphate cytidylyltransferase (MEPCT), EC 2.7.7.60
   2-C-methyl-D-erythritol 4-phosphate + CTP + H+ => 4-(cytidine 5'-diphospho)-2-C-methyl-D-erythritol + Diphosphate  (cytosol)
   Genes: WP_084457174.1

9. 4-(cytidine 5'-diphospho)-2-C-methyl-D-erythritol kinase (CDPMEK), EC 2.7.1.148
   4-(cytidine 5'-diphospho)-2-C-methyl-D-erythritol + ATP => 2-phospho-4-(cytidine 5'-diphospho)-2-C-methyl-D-erythritol + ADP + H+  (cytosol)
   Genes: WP_051305183.1

10. 2-C-methyl-D-erythritol 2,4-cyclodiphosphate synthase (MECDPS), EC 4.6.1.12
   2-phospho-4-(cytidine 5'-diphospho)-2-C-methyl-D-erythritol => 2-C-methyl-D-erythritol 2,4-cyclodiphosphate + CMP  (cytosol)
   Genes: WP_084457174.1

11. 2C-methyl-D-erythritol 2,4 cyclodiphosphate dehydratase (MECDPDH2)
   2-C-methyl-D-erythritol 2,4-cyclodiphosphate + Nicotinamide adenine dinucleotide - reduced => 1-hydroxy-2-methyl-2-(E)-butenyl 4-diphosphate + H2O + Nicotinamide adenine dinucleotide  (cytosol)
   Genes: WP_028585151.1

12. 1-hydroxy-2-methyl-2-(E)-butenyl 4-diphosphate reductase (dmpp) (DMPPS), EC 1.17.1.2
   H+ + 1-hydroxy-2-methyl-2-(E)-butenyl 4-diphosphate + Nicotinamide adenine dinucleotide - reduced => Dimethylallyl diphosphate + H2O + Nicotinamide adenine dinucleotide  (cytosol)
   Genes: WP_028584636.1 or WP_028585393.1

13. Dimethylallyltranstransferase (DMATT), EC 2.5.1.1
   Dimethylallyl diphosphate + Isopentenyl diphosphate => Geranyl diphosphate + Diphosphate  (cytosol)
   Genes: WP_028582926.1 or WP_051305785.1

14. Geranyltranstransferase (GRTT), EC 2.5.1.10
   Geranyl diphosphate + Isopentenyl diphosphate => Farnesyl diphosphate + Diphosphate  (cytosol)
   Genes: WP_028582926.1 or WP_051305785.1

15. Heme O synthase (HEMEOS), EC 2.5.1.-
   Farnesyl diphosphate + H2O + Protoheme => Heme O + Diphosphate  (cytosol)
   Genes: WP_084456298.1

16. Octaprenyl pyrophosphate synthase (OCTDPS), EC 2.5.1.90
   Farnesyl diphosphate + 5 Isopentenyl diphosphate => All-trans-Octaprenyl diphosphate + 5 Diphosphate  (cytosol)
   Genes: WP_051305785.1

17. 1,4-dihydroxy-2-naphthoate octaprenyltransferase (DHNAOT)
   1,4-Dihydroxy-2-naphthoate + All-trans-Octaprenyl diphosphate => 2-Demethylmenaquinone 8 + CO2 + H+ + Diphosphate  (cytosol)

18. S-adenosylmethione:2-demethylmenaquinone methyltransferase (AMMQT8_2)
   2-Demethylmenaquinone 8 + S-Adenosyl-L-methionine => S-Adenosyl-L-homocysteine + H+ + Menaquinone 8  (cytosol)
   Genes: WP_028585008.1 or WP_051305537.1

19. Undecaprenyl diphosphate synthase (UDCPDPS), EC 2.5.1, 2.5.1.31, 2.5.1.
   Farnesyl diphosphate + 8 Isopentenyl diphosphate => 8 Diphosphate + Undecaprenyl diphosphate  (cytosol)
   Genes: WP_028585155.1

20. 1-hydroxy-2-methyl-2-(E)-butenyl 4-diphosphate reductase (ipdp) (IPDPS), EC 1.17.1.2
   H+ + 1-hydroxy-2-methyl-2-(E)-butenyl 4-diphosphate + Nicotinamide adenine dinucleotide - reduced => H2O + Isopentenyl diphosphate + Nicotinamide adenine dinucleotide  (cytosol)
   Genes: WP_028584636.1 or WP_028585393.1

21. Pyridoxine 5'-phosphate synthase (PDX5PS)
   1-deoxy-D-xylulose 5-phosphate + Nicotinamide adenine dinucleotide + O-Phospho-4-hydroxy-L-threonine => CO2 + H+ + 2 H2O + Nicotinamide adenine dinucleotide - reduced + Pyridoxine 5'-phosphate + Phosphate  (cytosol)
   Genes: WP_035245004.1 and WP_084456818.1

22. Pyridoxine 5'-phosphate oxidase (PDX5POi), EC 1.4.3.5
   O2 + Pyridoxine 5'-phosphate => Hydrogen peroxide + Pyridoxal 5'-phosphate  (cytosol)
   Genes: WP_028583203.1 or WP_028585041.1

23. D-alanine transaminase (ALATA_D2)
   D-Alanine + Pyridoxal 5'-phosphate => Pyridoxamine 5'-phosphate + Pyruvate  (cytosol)
   Genes: WP_028583720.1 or WP_028585611.1

24. Pyridoxamine 5'-phosphate oxidase (PYAM5PO), EC 1.4.3.5
   H2O + O2 + Pyridoxamine 5'-phosphate => Hydrogen peroxide + Ammonium + Pyridoxal 5'-phosphate  (cytosol)
   Genes: WP_028583203.1 or WP_028585041.1

25. Alanine transaminase (ALATA_L2)
   L-Alanine + Pyridoxal 5'-phosphate => Pyridoxamine 5'-phosphate + Pyruvate  (cytosol)
   Genes: WP_028583720.1 or WP_028585611.1

26. Thiazole phosphate synthesis (THZPSN3)
   ATP + Dehydroglycine + 1-deoxy-D-xylulose 5-phosphate + H+ + IscS with bound sulfur + Nicotinamide adenine dinucleotide phosphate - reduced => 4-Methyl-5-(2-phosphoethyl)-thiazole + AMP + CO2 + 2 H2O + IscS sulfur acceptor protein + Nicotinamide adenine dinucleotide phosphate + Diphosphate  (cytosol)

27. Thiamine-phosphate diphosphorylase (TMPPP), EC 2.5.1.3
   2-Methyl-4-amino-5-hydroxymethylpyrimidine diphosphate + 4-Methyl-5-(2-phosphoethyl)-thiazole + H+ => Diphosphate + Thiamin monophosphate  (cytosol)
   Genes: WP_028584399.1 or WP_035246078.1 or WP_035246080.1

28. Thiamine-phosphate kinase (TMPK), EC 2.7.4.16
   ATP + Thiamin monophosphate => ADP + Thiamine diphosphate  (cytosol)
   Genes: WP_084456616.1

29. ISC Cysteine desulfuration (ICYSDS)
   L-Cysteine + IscS sulfur acceptor protein => L-Alanine + IscS with bound sulfur  (cytosol)
   Genes: WP_035245039.1

30. ISC [2Fe-2S] regeneration (I2FE2SR)
   [2Fe-1S] desulfurated iron-sulfur cluster + IscS with bound sulfur + IscU scaffold protein => 4 H+ + IscS sulfur acceptor protein + IscU with bound [2Fe-2S] cluster  (cytosol)
   Genes: WP_028583061.1 and WP_035245039.1

31. ISC [2Fe-2S] Synthesis II (I2FE2SS2)
   Flavin adenine dinucleotide reduced + 2 Fe2+ + 2 IscS with bound sulfur + IscU with bound [2Fe-2S] cluster => Flavin adenine dinucleotide oxidized + 6 H+ + 2 IscS sulfur acceptor protein + IscU with two bound [2Fe-2S] clusters  (cytosol)
   Genes: WP_028583061.1 and WP_035245039.1

32. ISC [4Fe-4S] Reduction (I4FE4SR)
   Flavin adenine dinucleotide reduced + 2 H+ + IscU with two bound [2Fe-2S] clusters => Flavin adenine dinucleotide oxidized + IscU with bound [4Fe-4S] cluster  (cytosol)
   Genes: WP_028584235.1 or (WP_028583061.1 and WP_035245039.1)

33. ISC [4Fe-4S] Transfer (I4FE4ST)
   4 H+ + IscU with bound [4Fe-4S] cluster => [4Fe-4S] iron-sulfur cluster + IscU scaffold protein  (cytosol)
   Genes: WP_028583061.1 and WP_035245039.1

34. Lipoate synthase (LIPOS)
   [4Fe-4S] iron-sulfur cluster + 2 S-Adenosyl-L-methionine + H+ + Nicotinamide adenine dinucleotide + Octanoate (protein bound) => [2Fe-2S] iron-sulfur cluster + 2 5'-Deoxyadenosine + 2 Fe2+ + Lipoate (protein bound) + 2 L-Methionine + Nicotinamide adenine dinucleotide - reduced  (cytosol)
   Genes: WP_051305529.1

35. Biotin synthase (BTS5)
   [2Fe-2S] iron-sulfur cluster + S-Adenosyl-L-methionine + Dethiobiotin => [2Fe-1S] desulfurated iron-sulfur cluster + Biotin + 5'-Deoxyadenosine + H+ + L-Methionine  (cytosol)
   Genes: WP_028583711.1

36. Biotin synthase (BTS3r), EC 2.8.1.6
   Dethiobiotin + 2 Sulfur <=> Biotin + Hydrogen sulfide  (cytosol)

37. 5'-deoxyadenosine nuclosidase (5DOAN)
   5'-Deoxyadenosine + H2O => 5'-deoxyribose + Adenine  (cytosol)
   Genes: WP_028584558.1

38. Ferrochelatase (FCLT), EC 4.99.1.1
   Fe2+ + Protoporphyrin => 2 H+ + Protoheme  (cytosol)
   Genes: WP_028585248.1

39. Sirohydrochlorin ferrochelatase (SHCHF), EC 4.99.1.4
   Fe2+ + Sirohydrochlorin => 3 H+ + Siroheme  (cytosol)
   Genes: WP_051305333.1

40. ISC [2Fe-2S] Transfer (I2FE2ST)
   4 H+ + IscU with bound [2Fe-2S] cluster => [2Fe-2S] iron-sulfur cluster + IscU scaffold protein  (cytosol)
   Genes: WP_028583061.1 and WP_035245039.1

41. MoaD sulfuration (nadh, assumed) (MOADSUx)
   IscS with bound sulfur + MoaD Protein with bound AMP + Nicotinamide adenine dinucleotide - reduced => AMP + IscS sulfur acceptor protein + MoaD Protein with thiocarboxylate + Nicotinamide adenine dinucleotide  (cytosol)
   Genes: WP_028585542.1 and WP_035245039.1

42. Molybdopterin synthase (MPTS)
   Cyclic pyranopterin monophosphate + Cu2+ + 2 MoaD Protein with thiocarboxylate => 5 H+ + 2 MoaD Protein with carboxylate + Molybdopterin  (cytosol)
   Genes: WP_028583789.1 and WP_028585542.1

43. Molybdopterin synthase sulfurylase (MPTSS)
   ATP + H+ + MoaD Protein with carboxylate => MoaD Protein with bound AMP + Diphosphate  (cytosol)
   Genes: WP_028585711.1 or WP_035246201.1

44. Molybdopterin adenylyltransferase (MPTAT), EC 2.7.7.75
   ATP + H+ + Molybdopterin => Adenylated molybdopterin + Diphosphate  (cytosol)
   Genes: WP_028584104.1

45. Bis-molybdenum cofactor synthase (BMOCOS)
   Molybdenum cofactor + Adenylated molybdopterin => AMP + Bis-molybdenum cofactor + Cu2+  (cytosol)
   Genes: WP_028584564.1

46. Bis-molybdopterin guanine dinucleotide synthase (single GDP) (BMOGDS1)
   Bis-molybdenum cofactor + GTP + H+ => Bis-molybdopterin mono-guanine dinucleotide + Diphosphate  (cytosol)
   Genes: WP_051305515.1

47. Bis-molybdopterin guanine dinucleotide synthase (BMOGDS2)
   Bis-molybdopterin mono-guanine dinucleotide + GTP + H+ => Bis-molybdopterin guanine dinucleotide + Diphosphate  (cytosol)
   Genes: WP_051305515.1

48. Molybdenum cofactor synthase (MOCOS)
   2 H+ + Molybdate + Adenylated molybdopterin => AMP + Cu2+ + H2O + Molybdenum cofactor  (cytosol)
   Genes: WP_028584564.1

49. Gamma-glutamylcysteine synthetase (GLUCYS), EC 6.3.2.2
   ATP + L-Cysteine + L-Glutamate => ADP + Gamma-L-Glutamyl-L-cysteine + H+ + Phosphate  (cytosol)
   Genes: WP_028585520.1

50. Glutathione synthetase (GTHS), EC 6.3.2.3
   ATP + Gamma-L-Glutamyl-L-cysteine + Glycine => ADP + Reduced glutathione + H+ + Phosphate  (cytosol)

51. Glutathione oxidoreductase (GTHOr), EC 1.8.1.7
   Oxidized glutathione + H+ + Nicotinamide adenine dinucleotide phosphate - reduced <=> 2 Reduced glutathione + Nicotinamide adenine dinucleotide phosphate  (cytosol)
   Genes: WP_028585357.1

52. Glutamyl-tRNA synthetase (GLUTRS), EC 6.1.1.24
   ATP + L-Glutamate + TRNA (Glu) => AMP + L-Glutamyl-tRNA(Glu) + Diphosphate  (cytosol)
   Genes: WP_028582943.1

53. Glutamyl-tRNA reductase (GLUTRR), EC 1.2.1.70
   L-Glutamyl-tRNA(Glu) + H+ + Nicotinamide adenine dinucleotide phosphate - reduced => L-Glutamate 1-semialdehyde + Nicotinamide adenine dinucleotide phosphate + TRNA (Glu)  (cytosol)
   Genes: WP_028583370.1

54. Glutamate-1-semialdehyde aminotransferase (G1SAT), EC 5.4.3.8
   L-Glutamate 1-semialdehyde <=> 5-Amino-4-oxopentanoate  (cytosol)
   Genes: WP_028583531.1 or WP_084456712.1

55. Porphobilinogen synthase (PPBNGS), EC 4.2.1.24
   2 5-Amino-4-oxopentanoate => H+ + 2 H2O + Porphobilinogen  (cytosol)
   Genes: WP_028584921.1

56. Hydroxymethylbilane synthase (HMBS), EC 4.3.1.8
   H2O + 4 Porphobilinogen => Hydroxymethylbilane + 4 Ammonium  (cytosol)
   Genes: WP_028585382.1

57. Uroporphyrinogen-III synthase (UPP3S), EC 4.2.1.75
   Hydroxymethylbilane => H2O + Uroporphyrinogen III  (cytosol)
   Genes: WP_035247021.1

58. Uroporphyrinogen methyltransferase (UPP3MT), EC 2.1.1.107
   2 S-Adenosyl-L-methionine + Uroporphyrinogen III => 2 S-Adenosyl-L-homocysteine + Dihydrosirohydrochlorin + H+  (cytosol)
   Genes: WP_035247021.1

59. Sirohydrochlorin dehydrogenase (NAD) (SHCHD2), EC 1.3.1.76
   Dihydrosirohydrochlorin + Nicotinamide adenine dinucleotide => H+ + Nicotinamide adenine dinucleotide - reduced + Sirohydrochlorin  (cytosol)
   Genes: WP_051305333.1

60. Uroporphyrinogen decarboxylase (uroporphyrinogen III) (UPPDC1), EC 4.1.1.37
   4 H+ + Uroporphyrinogen III => 4 CO2 + Coproporphyrinogen III  (cytosol)
   Genes: WP_028585637.1

61. Coproporphyrinogen oxidase (O2 required) (CPPPGO), EC 1.3.3.3
   Coproporphyrinogen III + 2 H+ + O2 => 2 CO2 + 2 H2O + Protoporphyrinogen IX  (cytosol)
   Genes: WP_051305466.1

62. O-Phospho-4-hydroxy-L-threonine:2-oxoglutarate aminotransferase (OHPBAT), EC 2.6.1.52
   L-Glutamate + 2-Oxo-3-hydroxy-4-phosphobutanoate <=> 2-Oxoglutarate + O-Phospho-4-hydroxy-L-threonine  (cytosol)
   Genes: WP_028584516.1

63. S-adenosylmethione:2-demthylmenaquinole methyltransferase (menaquinone 8) (AMMQLT8), EC 2.1.1.163
   2-Demethylmenaquinol 8 + S-Adenosyl-L-methionine => S-Adenosyl-L-homocysteine + H+ + Menaquinol 8  (cytosol)
   Genes: WP_028584823.1 or WP_028585328.1 or WP_051305537.1

64. 4-amino-2-methyl-5-phosphomethylpyrimidine synthetase (AMPMS2)
   5-amino-1-(5-phospho-D-ribosyl)imidazole + H2O + Nicotinamide adenine dinucleotide => 4-Amino-2-methyl-5-phosphomethylpyrimidine + 2 Formate + 3 H+ + Nicotinamide adenine dinucleotide - reduced  (cytosol)
   Genes: WP_035246093.1

65. Phosphomethylpyrimidine kinase (PMPK), EC 2.7.4.7
   4-Amino-2-methyl-5-phosphomethylpyrimidine + ATP => 2-Methyl-4-amino-5-hydroxymethylpyrimidine diphosphate + ADP  (cytosol)
   Genes: WP_035246080.1

66. Aspartate 1-decarboxylase (ASP1DC), EC 4.1.1.15
   L-Aspartate + H+ => Beta-Alanine + CO2  (cytosol)
   Genes: WP_028583598.1

67. Pantothenate synthase (PANTS), EC 6.3.2.1
   Beta-Alanine + ATP + (R)-Pantoate => AMP + H+ + (R)-Pantothenate + Diphosphate  (cytosol)
   Genes: WP_028583230.1 or WP_028585763.1

68. Pantothenate kinase (PNTK), EC 2.7.1.33
   ATP + (R)-Pantothenate => D-4'-Phosphopantothenate + ADP + H+  (cytosol)
   Genes: WP_028584394.1

69. Phosphopantothenate-cysteine ligase (PPNCL2), EC 6.3.2.5
   D-4'-Phosphopantothenate + CTP + L-Cysteine => N-((R)-4-Phosphopantothenoyl)-L-cysteine + CMP + H+ + Diphosphate  (cytosol)
   Genes: WP_051305552.1

70. Phosphopantothenoylcysteine decarboxylase (PPCDC), EC 4.1.1.36
   N-((R)-4-Phosphopantothenoyl)-L-cysteine + H+ => CO2 + Pantetheine 4'-phosphate  (cytosol)
   Genes: WP_051305552.1

71. Pantetheine-phosphate adenylyltransferase (PTPATi), EC 2.7.7.3
   ATP + H+ + Pantetheine 4'-phosphate => Dephospho-CoA + Diphosphate  (cytosol)
   Genes: WP_028584335.1 or WP_051305191.1

72. Dephospho-CoA kinase (DPCOAK), EC 2.7.1.24
   ATP + Dephospho-CoA => ADP + Coenzyme A + H+  (cytosol)
   Genes: WP_028582936.1 or WP_084456968.1

73. L-aspartate oxidase (ASPO3)
   L-Aspartate + Ubiquinone-8 => H+ + Iminoaspartate + Ubiquinol-8  (cytosol)

74. Quinolinate synthase (QULNS), EC 2.5.1.72
   Dihydroxyacetone phosphate + Iminoaspartate => 2 H2O + Phosphate + Quinolinate  (cytosol)
   Genes: WP_028585295.1

75. Nicotinate-nucleotide diphosphorylase (carboxylating) (NNDPR), EC 2.4.2.19
   2 H+ + 5-Phospho-alpha-D-ribose 1-diphosphate + Quinolinate => CO2 + Nicotinate D-ribonucleotide + Diphosphate  (cytosol)
   Genes: WP_028583925.1

76. Cobinamide adenyltransferase (CBIAT), EC 2.5.1.17
   ATP + Cobinamide + H+ <=> Adenosyl cobinamide + Inorganic triphosphate  (cytosol)
   Genes: WP_028585609.1 or WP_028586038.1

77. Cob(I)alamin adenosyltransferase (CBLAT), EC 2.5.1.17
   ATP + Cob(I)alamin + H+ <=> Adenosylcobalamin + Inorganic triphosphate  (cytosol)
   Genes: WP_028585609.1 or WP_028586038.1

78. Cobinamide adenyltransferase (CBIAT_DELETE)
   ATP + Cobinamide + H2O => Adenosyl cobinamide + Phosphate + Diphosphate  (cytosol)
   Genes: WP_028585609.1

79. Cob(I)alamin adenosyltransferase (CBLAT_DELETE), EC 2.5.1.17
   ATP + Cob(I)alamin + H2O => Adenosylcobalamin + Phosphate + Diphosphate  (cytosol)
   Genes: WP_028585609.1

80. Cyclic pyranopterin monophosphate synthase (CPMPS), EC 4.1.99.18
   GTP + H2O => Cyclic pyranopterin monophosphate + Diphosphate  (cytosol)
   Genes: (WP_028583176.1 and WP_028583270.1) or (WP_028583270.1 and WP_051305650.1)

81. 3,4-Dihydroxy-2-butanone-4-phosphate synthase (DB4PS), EC 4.1.99.12
   D-Ribulose 5-phosphate => 3,4-dihydroxy-2-butanone 4-phosphate + Formate + H+  (cytosol)
   Genes: WP_028585209.1 or WP_028585408.1

82. Riboflavin synthase (RBFSa), EC 2.5.1.78
   4-(1-D-Ribitylamino)-5-aminouracil + 3,4-dihydroxy-2-butanone 4-phosphate => 6,7-Dimethyl-8-(1-D-ribityl)lumazine + 2 H2O + Phosphate  (cytosol)
   Genes: WP_028585208.1 or (WP_028585208.1 and WP_028585210.1)

83. Riboflavin synthase (RBFSb), EC 2.5.1.9
   2 6,7-Dimethyl-8-(1-D-ribityl)lumazine => 4-(1-D-Ribitylamino)-5-aminouracil + Riboflavin  (cytosol)
   Genes: WP_028585208.1 or WP_028585210.1 or (WP_028585208.1 and WP_028585210.1)

84. Flavin reductase (FLVR), EC 1.5.1.41
   H+ + Nicotinamide adenine dinucleotide phosphate - reduced + Riboflavin => Nicotinamide adenine dinucleotide phosphate + Reduced riboflavin  (cytosol)
   Genes: WP_028583867.1

85. Riboflavin kinase (RBFK), EC 2.7.1.26
   ATP + Riboflavin => ADP + FMN + H+  (cytosol)
   Genes: WP_028585213.1

86. FMN adenylyltransferase (FMNAT), EC 2.7.7.2
   ATP + FMN + H+ => Flavin adenine dinucleotide oxidized + Diphosphate  (cytosol)
   Genes: WP_028585213.1

87. FMN reductase (FMNRx), EC 1.5.1.42
   FMN + H+ + Nicotinamide adenine dinucleotide - reduced => Reduced FMN + Nicotinamide adenine dinucleotide  (cytosol)
   Genes: WP_028583768.1

88. 2 3 dihydroxybenzoylserine hydrolase (DHBSH_1)
   2,3-dihydroxybenzoylserine + H2O => 2,3-Dihydroxybenzoate + H+ + L-Serine  (cytosol)

89. 2,3-dihydroxybenzoate adenylate synthase (DHBSr), EC 2.7.7.58
   2,3-Dihydroxybenzoate + ATP => (2,3-Dihydroxybenzoyl)adenylate + Diphosphate  (cytosol)

90. Enterochelin synthase (ENTCS_1)
   3 (2,3-Dihydroxybenzoyl)adenylate + 3 L-seryl-AMP => 6 AMP + Enterochelin + 6 H+  (cytosol)

91. (L-seryl)adenylate synthase (SERASr)
   ATP + H+ + L-Serine <=> Diphosphate + L-seryl-AMP  (cytosol)
   Genes: WP_051305494.1

92. Erythrose 4-phosphate dehydrogenase (E4PD), EC 1.2.1.72
   D-Erythrose 4-phosphate + H2O + Nicotinamide adenine dinucleotide <=> 4-Phospho-D-erythronate + 2 H+ + Nicotinamide adenine dinucleotide - reduced  (cytosol)
   Genes: WP_028583514.1 or WP_028586024.1

93. Erythronate 4-phosphate (4per) dehydrogenase (PERD), EC 1.1.1.290
   4-Phospho-D-erythronate + Nicotinamide adenine dinucleotide <=> H+ + Nicotinamide adenine dinucleotide - reduced + 2-Oxo-3-hydroxy-4-phosphobutanoate  (cytosol)

94. GDP diphosphokinase (GDPDPK), EC 2.7.6.5
   ATP + GDP => AMP + H+ + Guanosine 3',5'-bis(diphosphate)  (cytosol)
   Genes: WP_028585149.1

95. Guanosine-3',5'-bis(diphosphate) 3'-diphosphatase (PPGPPDP), EC 3.1.7.2
   H2O + Guanosine 3',5'-bis(diphosphate) => GDP + Diphosphate  (cytosol)
   Genes: WP_028584475.1 or WP_028585405.1

96. Glutathione hydralase (periplasmic) (GTHRDHpp), EC 3.4.19, 3.4.19.13
   Reduced glutathione + H2O => Cys-Gly + L-Glutamate  (periplasm)
   Genes: WP_028585321.1 or WP_028585520.1

97. GTP cyclohydrolase I (GTPCI), EC 3.5.4.16
   GTP + H2O => 2-Amino-4-hydroxy-6-(erythro-1,2,3-trihydroxypropyl)dihydropteridine triphosphate + Formate + H+  (cytosol)
   Genes: WP_084456257.1

98. Dihydroneopterin triphosphate pyrophosphatase (DNTPPA), EC 3.6.1.67
   2-Amino-4-hydroxy-6-(erythro-1,2,3-trihydroxypropyl)dihydropteridine triphosphate + H2O => Dihydroneopterin monophosphate + H+ + Diphosphate  (cytosol)
   Genes: WP_051305304.1 or WP_051305435.1

99. Dihydroneopterin monophosphate dephosphorylase (DNMPPA), EC 3.6.1.-
   Dihydroneopterin monophosphate + H2O => Dihydroneopterin + Phosphate  (cytosol)
   Genes: WP_051305435.1

100. Dihydroneopterin aldolase reversible (DHNPA2r), EC 4.1.2.25
   Dihydroneopterin <=> 6-hydroxymethyl dihydropterin + Glycolaldehyde  (cytosol)
   Genes: WP_028584218.1

101. 6-hydroxymethyl-dihydropterin pyrophosphokinase (HPPK2), EC 2.7.6.3
   6-hydroxymethyl dihydropterin + ATP => 6-hydroxymethyl-dihydropterin pyrophosphate + AMP + H+  (cytosol)
   Genes: WP_084456591.1

102. GTP cyclohydrolase II (25drapp) (GTPCII2), EC 3.5.4.25
   GTP + 3 H2O => 2,5-Diamino-6-(ribosylamino)-4-(3H)-pyrimidinone 5'-phosphate + Formate + 2 H+ + Diphosphate  (cytosol)
   Genes: WP_028585209.1

103. Diaminohydroxyphosphoribosylaminopryrimidine deaminase (25drapp) (DHPPDA2), EC 3.5.4.26
   2,5-Diamino-6-(ribosylamino)-4-(3H)-pyrimidinone 5'-phosphate + H+ + H2O => 5-Amino-6-(5'-phosphoribosylamino)uracil + Ammonium  (cytosol)
   Genes: WP_035246005.1

104. 5-amino-6-(5-phosphoribosylamino)uracil reductase (APRAUR), EC 1.1.1.193
   5-Amino-6-(5'-phosphoribosylamino)uracil + H+ + Nicotinamide adenine dinucleotide phosphate - reduced => 5-Amino-6-(5'-phosphoribitylamino)uracil + Nicotinamide adenine dinucleotide phosphate  (cytosol)
   Genes: WP_035246005.1

105. Pyrimidine phosphatase (PMDPHT), EC 3.1.3.-
   5-Amino-6-(5'-phosphoribitylamino)uracil + H2O => 4-(1-D-Ribitylamino)-5-aminouracil + Phosphate  (cytosol)

106. GTP diphosphokinase (GTPDPK), EC 2.7.6.5
   ATP + GTP => AMP + Guanosine 3'-diphosphate 5'-triphosphate + H+  (cytosol)
   Genes: WP_028585149.1 or WP_028585405.1

107. Guanosine 3'-diphosphate 5'-triphosphate 3'-diphosphatase (GDPTPDP), EC 3.1.7.2
   Guanosine 3'-diphosphate 5'-triphosphate + H2O => GTP + Diphosphate  (cytosol)
   Genes: WP_028584475.1

108. Guanosine-5'-triphosphate,3'-diphosphate diphosphatase (GTPDPDP), EC 3.6.1.40
   Guanosine 3'-diphosphate 5'-triphosphate + H2O => H+ + Phosphate + Guanosine 3',5'-bis(diphosphate)  (cytosol)
   Genes: WP_028583624.1

109. Hydroxyethylthiazole kinase (HETZK), EC 2.7.1.50
   4-Methyl-5-(2-hydroxyethyl)-thiazole + ATP => 4-Methyl-5-(2-phosphoethyl)-thiazole + ADP + H+  (cytosol)
   Genes: WP_028584338.1

110. Hydroxymethylpyrimidine kinase (ATP) (HMPK1), EC 2.7.1.49
   4-Amino-5-hydroxymethyl-2-methylpyrimidine + ATP => 4-Amino-2-methyl-5-phosphomethylpyrimidine + ADP + H+  (cytosol)
   Genes: WP_035246080.1

111. Lipoyl(octanoyl) transferase (LIPOCT)
   H+ + Octanoyl-ACP (n-C8:0ACP) => Acyl carrier protein + Octanoate (protein bound)  (cytosol)
   Genes: WP_051305530.1

112. 3-methyl-2-oxobutanoate hydroxymethyltransferase (MOHMT), EC 2.1.2.11
   3-Methyl-2-oxobutanoate + H2O + 5,10-Methylenetetrahydrofolate => 2-Dehydropantoate + 5,6,7,8-Tetrahydrofolate  (cytosol)
   Genes: WP_028586026.1

113. 2-dehydropantoate 2-reductase (DPR), EC 1.1.1.169
   2-Dehydropantoate + H+ + Nicotinamide adenine dinucleotide phosphate - reduced => Nicotinamide adenine dinucleotide phosphate + (R)-Pantoate  (cytosol)
   Genes: WP_028585882.1 or WP_028586025.1

114. NAD diphosphatase (NADDP), EC 3.6.1.9
   H2O + Nicotinamide adenine dinucleotide => AMP + 2 H+ + NMN  (cytosol)
   Genes: WP_028583385.1

115. Nicotinamide-nucleotide adenylyltransferase (NMNAT), EC 2.7.7.18
   ATP + H+ + NMN => Nicotinamide adenine dinucleotide + Diphosphate  (cytosol)
   Genes: WP_084456291.1

116. NAD kinase (NADK), EC 2.7.1.23
   ATP + Nicotinamide adenine dinucleotide => ADP + H+ + Nicotinamide adenine dinucleotide phosphate  (cytosol)
   Genes: WP_035246142.1

117. NAD synthase (nh3) (NADS1), EC 6.3.1.5
   ATP + Deamino-NAD+ + Ammonium => AMP + H+ + Nicotinamide adenine dinucleotide + Diphosphate  (cytosol)
   Genes: WP_084457054.1

118. Nicotinamidase (NNAM), EC 3.5.1.19
   H2O + Nicotinamide => Nicotinate + Ammonium  (cytosol)
   Genes: WP_028584350.1

119. Naphthoate synthase (NPHS), EC 4.1.3.36
   O-Succinylbenzoyl-CoA => Coenzyme A + 1,4-Dihydroxy-2-naphthoate  (cytosol)
   Genes: WP_028585798.1

120. Tyrosine lyase (TYRL), EC 4.1.99.19
   S-Adenosyl-L-methionine + Nicotinamide adenine dinucleotide phosphate - reduced + L-Tyrosine => P-Cresol + 5'-Deoxyadenosine + Dehydroglycine + H+ + L-Methionine + Nicotinamide adenine dinucleotide phosphate  (cytosol)
   Genes: WP_028584402.1